Acetyl-CoA biosynthesis in Methylobacterium mesophilicum SR1.6/6

Class: Metabolic intermediate biosynthesis. Proteins placed by automatic annotation (unreviewed entries).

Sub-pathway: acetyl-CoA from acetate
Step 1 of 2: acetate kinase (EC 2.7.2.1). Genes: ackA (MMSR116_14855, A0A6B9FM79)
  acetate + ATP = acetyl phosphate + ADP [RHEA:11352]
